(R)-pantothenate biosynthesis in Pseudarcicella hirudinis

Class: Cofactor biosynthesis. Proteins placed by automatic annotation (unreviewed entries).

Sub-pathway: (R)-pantoate from 3-methyl-2-oxobutanoate
Step 1 of 2: 3-methyl-2-oxobutanoate hydroxymethyltransferase (EC 2.1.2.11). Genes: panB (SAMN04515674_112174, A0A1I5WTF8)
  (6R)-5,10-methylene-5,6,7,8-tetrahydrofolate + 3-methyl-2-oxobutanoate + H2O = 2-dehydropantoate + (6S)-5,6,7,8-tetrahydrofolate [RHEA:11824]

Sub-pathway: beta-alanine from L-aspartate
Step 1 of 1: aspartate 1-decarboxylase (EC 4.1.1.11). Genes: panD (SAMN04515674_11827, A0A1I5YD64)
  L-aspartate + H(+) = beta-alanine + CO2 [RHEA:19497]

Sub-pathway: (R)-pantothenate from (R)-pantoate and beta-alanine
Step 1 of 1: pantoate--beta-alanine ligase (AMP-forming) (EC 6.3.2.1). Genes: panC (SAMN04515674_11828, A0A1I5YD48)
  (R)-pantoate + beta-alanine + ATP = (R)-pantothenate + AMP + diphosphate + H(+) [RHEA:10912]
